A KEGG organism pathway
Organism: Mageeibacillus indolicus (Prokaryotes > Bacteria > Clostridia > Mageeibacillus)
The steps and any description are KEGG's general ones. This genome's genes are matched to them by orthology.

## Reactions
* D-Fructose => D-Fructose 6-phosphate. ATP + D-Fructose <=> ADP + D-Fructose 6-phosphate (R00760, EC 2.7.1.4). Catalysed by fructokinase: HMPREF0868_0814.
* D-Fructose 6-phosphate => D-Fructose 1,6-bisphosphate. ATP + D-Fructose 6-phosphate <=> ADP + D-Fructose 1,6-bisphosphate (R00756, EC 2.7.1.11). Catalysed by 6-phosphofructokinase 1: pfkA (HMPREF0868_1133); ATP-dependent phosphofructokinase / diphosphate-dependent phosphofructokinase: HMPREF0868_0847.
* D-Fructose 6-phosphate <=> D-Fructose 1,6-bisphosphate. Diphosphate + D-Fructose 6-phosphate <=> Orthophosphate + D-Fructose 1,6-bisphosphate (R00764, EC 2.7.1.90). Catalysed by ATP-dependent phosphofructokinase / diphosphate-dependent phosphofructokinase: HMPREF0868_0847.
* D-Fructose 1,6-bisphosphate <=> D-Glyceraldehyde 3-phosphate. D-Fructose 1,6-bisphosphate <=> Glycerone phosphate + D-Glyceraldehyde 3-phosphate (R01068, EC 4.1.2.13). Catalysed by fructose-bisphosphate aldolase, class I: HMPREF0868_0441.
* D-Glyceraldehyde 3-phosphate <=> Glycerone phosphate (R01015, EC 5.3.1.1). Catalysed by triosephosphate isomerase (TIM): tpiA (HMPREF0868_0610).
* D-Fructose 1-phosphate <=> Glycerone phosphate + D-Glyceraldehyde (R02568, EC 4.1.2.13). Catalysed by fructose-bisphosphate aldolase, class I: HMPREF0868_0441.
* alpha-D-Glucose <=> D-Fructose (R00878, EC 5.3.1.5). Catalysed by xylose isomerase: xylA (HMPREF0868_0276).

This pathway is Fructose and mannose metabolism - Mageeibacillus indolicus.
KEGG pathway clo00051
Class: Metabolism > Carbohydrate metabolism
